A KEGG organism pathway
Organism: Raphanus sativus (radish) (Eukaryotes > Plants > Eudicots > Mustard family)
The steps and any description are KEGG's general ones. This genome's genes are matched to them by orthology.

## Reaction sequence 1
1) Palmitoyl-CoA => trans-Hexadec-2-enoyl-CoA. Palmitoyl-CoA + FAD <=> trans-Hexadec-2-enoyl-CoA + FADH2 (R01279, EC 1.3.3.6, 1.3.8.7). Catalysed by acyl-CoA oxidase: 108805780, 108813026, 108813035, 108826546, 108830931, 108832022, 108842419, 108844746, 108849033, 108863431, 130509466; acyl-CoA dehydrogenase: 108857925.
2) trans-Hexadec-2-enoyl-CoA <=> (S)-3-Hydroxyhexadecanoyl-CoA. (S)-3-Hydroxyhexadecanoyl-CoA <=> trans-Hexadec-2-enoyl-CoA + H2O (R04738, EC 4.2.1.17). Catalysed by enoyl-CoA hydratase: 108848723, 108848725; enoyl-CoA hydratase/3-hydroxyacyl-CoA dehydrogenase: 108813782, 108822759, 108841906, 108848805, 108856939, 108862021, 130496946, 130508094.
3) (S)-3-Hydroxyhexadecanoyl-CoA <=> 3-Oxopalmitoyl-CoA. (S)-3-Hydroxyhexadecanoyl-CoA + NAD+ <=> 3-Oxopalmitoyl-CoA + NADH + H+ (R04737, EC 1.1.1.211, 1.1.1.35). Catalysed by enoyl-CoA hydratase/3-hydroxyacyl-CoA dehydrogenase: 108813782, 108822759, 108841906, 108848805, 108856939, 108862021, 130496946, 130508094.
4) 3-Oxopalmitoyl-CoA <=> Tetradecanoyl-CoA + Acetyl-CoA. Tetradecanoyl-CoA + Acetyl-CoA <=> CoA + 3-Oxopalmitoyl-CoA (R03991, EC 2.3.1.16). Catalysed by acetyl-CoA acyltransferase 1: 108812689, 108832790, 108844080, 108855575, 130503234.
5) Tetradecanoyl-CoA => trans-Tetradec-2-enoyl-CoA. Tetradecanoyl-CoA + FAD <=> trans-Tetradec-2-enoyl-CoA + FADH2 (R03990, EC 1.3.3.6, 1.3.8.7). Catalysed by acyl-CoA oxidase: 108805780, 108813026, 108813035, 108826546, 108830931, 108832022, 108842419, 108844746, 108849033, 108863431, 130509466; acyl-CoA dehydrogenase: 108857925.
6) trans-Tetradec-2-enoyl-CoA <=> (S)-3-Hydroxytetradecanoyl-CoA. (S)-3-Hydroxytetradecanoyl-CoA <=> trans-Tetradec-2-enoyl-CoA + H2O (R04740, EC 4.2.1.17). Catalysed by enoyl-CoA hydratase: 108848723, 108848725; enoyl-CoA hydratase/3-hydroxyacyl-CoA dehydrogenase: 108813782, 108822759, 108841906, 108848805, 108856939, 108862021, 130496946, 130508094.
7) (S)-3-Hydroxytetradecanoyl-CoA <=> 3-Oxotetradecanoyl-CoA. (S)-3-Hydroxytetradecanoyl-CoA + NAD+ <=> 3-Oxotetradecanoyl-CoA + NADH (R04739, EC 1.1.1.211, 1.1.1.35). Catalysed by enoyl-CoA hydratase/3-hydroxyacyl-CoA dehydrogenase: 108813782, 108822759, 108841906, 108848805, 108856939, 108862021, 130496946, 130508094.
8) 3-Oxotetradecanoyl-CoA <=> Lauroyl-CoA + Acetyl-CoA. Lauroyl-CoA + Acetyl-CoA <=> CoA + 3-Oxotetradecanoyl-CoA (R03858, EC 2.3.1.16). Catalysed by acetyl-CoA acyltransferase 1: 108812689, 108832790, 108844080, 108855575, 130503234.
9) Lauroyl-CoA => 2-trans-Dodecenoyl-CoA. Lauroyl-CoA + FAD <=> 2-trans-Dodecenoyl-CoA + FADH2 (R03857, EC 1.3.3.6, 1.3.8.7). Catalysed by acyl-CoA oxidase: 108805780, 108813026, 108813035, 108826546, 108830931, 108832022, 108842419, 108844746, 108849033, 108863431, 130509466; acyl-CoA dehydrogenase: 108857925.
10) 2-trans-Dodecenoyl-CoA <=> (S)-3-Hydroxydodecanoyl-CoA. (S)-3-Hydroxydodecanoyl-CoA <=> 2-trans-Dodecenoyl-CoA + H2O (R04170, EC 4.2.1.17). Catalysed by enoyl-CoA hydratase: 108848723, 108848725; enoyl-CoA hydratase/3-hydroxyacyl-CoA dehydrogenase: 108813782, 108822759, 108841906, 108848805, 108856939, 108862021, 130496946, 130508094.
11) (S)-3-Hydroxydodecanoyl-CoA <=> 3-Oxododecanoyl-CoA. (S)-3-Hydroxydodecanoyl-CoA + NAD+ <=> 3-Oxododecanoyl-CoA + NADH + H+ (R04741, EC 1.1.1.211, 1.1.1.35). Catalysed by enoyl-CoA hydratase/3-hydroxyacyl-CoA dehydrogenase: 108813782, 108822759, 108841906, 108848805, 108856939, 108862021, 130496946, 130508094.
12) 3-Oxododecanoyl-CoA <=> Decanoyl-CoA + Acetyl-CoA. Decanoyl-CoA + Acetyl-CoA <=> CoA + 3-Oxododecanoyl-CoA (R04742, EC 2.3.1.16). Catalysed by acetyl-CoA acyltransferase 1: 108812689, 108832790, 108844080, 108855575, 130503234.
13) Decanoyl-CoA => trans-Dec-2-enoyl-CoA. Decanoyl-CoA + FAD <=> trans-Dec-2-enoyl-CoA + FADH2 (R04754, EC 1.3.3.6, 1.3.8.7). Catalysed by acyl-CoA oxidase: 108805780, 108813026, 108813035, 108826546, 108830931, 108832022, 108842419, 108844746, 108849033, 108863431, 130509466; acyl-CoA dehydrogenase: 108857925.
14) trans-Dec-2-enoyl-CoA <=> (S)-Hydroxydecanoyl-CoA. (S)-Hydroxydecanoyl-CoA <=> trans-Dec-2-enoyl-CoA + H2O (R04744, EC 4.2.1.17). Catalysed by enoyl-CoA hydratase: 108848723, 108848725; enoyl-CoA hydratase/3-hydroxyacyl-CoA dehydrogenase: 108813782, 108822759, 108841906, 108848805, 108856939, 108862021, 130496946, 130508094.
15) (S)-Hydroxydecanoyl-CoA <=> 3-Oxodecanoyl-CoA. (S)-Hydroxydecanoyl-CoA + NAD+ <=> 3-Oxodecanoyl-CoA + NADH + H+ (R04743, EC 1.1.1.211, 1.1.1.35). Catalysed by enoyl-CoA hydratase/3-hydroxyacyl-CoA dehydrogenase: 108813782, 108822759, 108841906, 108848805, 108856939, 108862021, 130496946, 130508094.
16) 3-Oxodecanoyl-CoA <=> Octanoyl-CoA + Acetyl-CoA. Octanoyl-CoA + Acetyl-CoA <=> CoA + 3-Oxodecanoyl-CoA (R03778, EC 2.3.1.16). Catalysed by acetyl-CoA acyltransferase 1: 108812689, 108832790, 108844080, 108855575, 130503234.
17) Octanoyl-CoA => trans-Oct-2-enoyl-CoA. Octanoyl-CoA + FAD <=> trans-Oct-2-enoyl-CoA + FADH2 (R03777, EC 1.3.3.6, 1.3.8.7). Catalysed by acyl-CoA oxidase: 108805780, 108813026, 108813035, 108826546, 108830931, 108832022, 108842419, 108844746, 108849033, 108863431, 130509466; acyl-CoA dehydrogenase: 108857925.
18) trans-Oct-2-enoyl-CoA <=> (S)-3-Hydroxyoctanoyl-CoA. (S)-3-Hydroxyoctanoyl-CoA <=> trans-Oct-2-enoyl-CoA + H2O (R04746, EC 4.2.1.17). Catalysed by enoyl-CoA hydratase: 108848723, 108848725; enoyl-CoA hydratase/3-hydroxyacyl-CoA dehydrogenase: 108813782, 108822759, 108841906, 108848805, 108856939, 108862021, 130496946, 130508094.
19) (S)-3-Hydroxyoctanoyl-CoA <=> 3-Oxooctanoyl-CoA. (S)-3-Hydroxyoctanoyl-CoA + NAD+ <=> 3-Oxooctanoyl-CoA + NADH + H+ (R04745, EC 1.1.1.211, 1.1.1.35). Catalysed by enoyl-CoA hydratase/3-hydroxyacyl-CoA dehydrogenase: 108813782, 108822759, 108841906, 108848805, 108856939, 108862021, 130496946, 130508094.
20) 3-Oxooctanoyl-CoA <=> Hexanoyl-CoA + Acetyl-CoA. Hexanoyl-CoA + Acetyl-CoA <=> CoA + 3-Oxooctanoyl-CoA (R04747, EC 2.3.1.16). Catalysed by acetyl-CoA acyltransferase 1: 108812689, 108832790, 108844080, 108855575, 130503234.
21) Hexanoyl-CoA => trans-Hex-2-enoyl-CoA. Hexanoyl-CoA + FAD <=> trans-Hex-2-enoyl-CoA + FADH2 (R04751, EC 1.3.3.6, 1.3.8.7). Catalysed by acyl-CoA oxidase: 108805780, 108813026, 108813035, 108826546, 108830931, 108832022, 108842419, 108844746, 108849033, 108863431, 130509466; acyl-CoA dehydrogenase: 108857925.
22) trans-Hex-2-enoyl-CoA <=> (S)-Hydroxyhexanoyl-CoA. (S)-Hydroxyhexanoyl-CoA <=> trans-Hex-2-enoyl-CoA + H2O (R04749, EC 4.2.1.17). Catalysed by enoyl-CoA hydratase: 108848723, 108848725; enoyl-CoA hydratase/3-hydroxyacyl-CoA dehydrogenase: 108813782, 108822759, 108841906, 108848805, 108856939, 108862021, 130496946, 130508094.
23) (S)-Hydroxyhexanoyl-CoA <=> 3-Oxohexanoyl-CoA. (S)-Hydroxyhexanoyl-CoA + NAD+ <=> 3-Oxohexanoyl-CoA + NADH + H+ (R04748, EC 1.1.1.211, 1.1.1.35). Catalysed by enoyl-CoA hydratase/3-hydroxyacyl-CoA dehydrogenase: 108813782, 108822759, 108841906, 108848805, 108856939, 108862021, 130496946, 130508094.
24) 3-Oxohexanoyl-CoA <=> Butanoyl-CoA + Acetyl-CoA. Acetyl-CoA + Butanoyl-CoA <=> CoA + 3-Oxohexanoyl-CoA (R01177, EC 2.3.1.16, 2.3.1.9). Catalysed by acetyl-CoA C-acetyltransferase: 108823522, 108828420, 108855381; acetyl-CoA acyltransferase 1: 108812689, 108832790, 108844080, 108855575, 130503234.
25) Butanoyl-CoA => Crotonoyl-CoA. Butanoyl-CoA + FAD <=> FADH2 + Crotonoyl-CoA (R01175, EC 1.3.3.6, 1.3.8.7). Catalysed by acyl-CoA oxidase: 108805780, 108813026, 108813035, 108826546, 108830931, 108832022, 108842419, 108844746, 108849033, 108863431, 130509466; acyl-CoA dehydrogenase: 108857925.
26) Crotonoyl-CoA <=> (S)-3-Hydroxybutanoyl-CoA. (S)-3-Hydroxybutanoyl-CoA <=> Crotonoyl-CoA + H2O (R03026, EC 4.2.1.17). Catalysed by enoyl-CoA hydratase: 108848723, 108848725; enoyl-CoA hydratase/3-hydroxyacyl-CoA dehydrogenase: 108813782, 108822759, 108841906, 108848805, 108856939, 108862021, 130496946, 130508094.
27) (S)-3-Hydroxybutanoyl-CoA <=> Acetoacetyl-CoA. (S)-3-Hydroxybutanoyl-CoA + NAD+ <=> Acetoacetyl-CoA + NADH + H+ (R01975, EC 1.1.1.35). Catalysed by enoyl-CoA hydratase/3-hydroxyacyl-CoA dehydrogenase: 108813782, 108822759, 108841906, 108848805, 108856939, 108862021, 130496946, 130508094.
28) Acetoacetyl-CoA <=> Acetyl-CoA. 2 Acetyl-CoA <=> CoA + Acetoacetyl-CoA (R00238, EC 2.3.1.16, 2.3.1.9). Catalysed by acetyl-CoA C-acetyltransferase: 108823522, 108828420, 108855381; acetyl-CoA acyltransferase 1: 108812689, 108832790, 108844080, 108855575, 130503234.

## Further reactions
* Hexadecanoic acid <=> Palmitoyl-CoA. ATP + Hexadecanoic acid + CoA <=> AMP + Palmitoyl-CoA + Diphosphate (R01280, EC 6.2.1.3). Catalysed by long-chain-fatty-acid---CoA ligase: 108808875, 108810326, 108818117, 108826069, 108827671, 108829859, 108836505, 108842024, 108849224, 108849861, 108855602, 108856250, 108862226, 108862355, 108862942, 108863114, 130497866, 130512905.
* cis,cis-3,6-Dodecadienoyl-CoA <=> trans,cis-Lauro-2,6-dienoyl-CoA (R04756, EC 5.3.3.8). Catalysed by Delta3-Delta2-enoyl-CoA isomerase: 108818841, 108824206, 108824541; Delta3-Delta2-enoyl-CoA isomerase: 108838809.
* Primary alcohol <=> Aldehyde. Primary alcohol + NAD+ <=> Aldehyde + NADH + H+ (R00623, EC 1.1.1.1). Catalysed by alcohol dehydrogenase: 108807074, 108811472, 108859611; S-(hydroxymethyl)glutathione dehydrogenase / alcohol dehydrogenase: 108819737, 108820837, 108828564, 108840103, 108848761, 108855799, 108861158; alcohol dehydrogenase class-P: 108807074, 108811472, 108859611, 108814193, 108816270, 108827318, 108833183.
* Aldehyde <=> Fatty acid. Aldehyde + NAD+ + H2O <=> Fatty acid + NADH + H+ (R00631, EC 1.2.1.3). Catalysed by aldehyde dehydrogenase (NAD+): 108813150, 108819307, 108820674, 108821224, 108822843, 108827335, 108831009, 108833038, 108837228, 108841804, 108849649, 108857728, 108863419, 130501398, 130508412; aldehyde dehydrogenase family 7 member A1: 108822442, 130498569.
* Fatty acid => omega-Hydroxy fatty acid. Fatty acid + Oxygen + [Reduced NADPH---hemoprotein reductase] <=> omega-Hydroxy fatty acid + [Oxidized NADPH---hemoprotein reductase] + H2O (R01348, EC 1.14.14.80). Catalysed by long-chain fatty acid omega-monooxygenase: 108843879; long-chain fatty acid omega-monooxygenase: 108823332.

Name of this pathway: Fatty acid degradation - Raphanus sativus (radish)
KEGG pathway rsz00071
Class: Metabolism > Lipid metabolism

## Modules complete in this genome
* beta-Oxidation, acyl-CoA synthesis (M00086)
* beta-Oxidation (M00087)
